A KEGG organism pathway
Organism: Desulfovibrio mangrovi (Prokaryotes > Bacteria > Thermodesulfobacteriota > Desulfovibrio)
The steps and any description are KEGG's general ones. This genome's genes are matched to them by orthology.

Reaction sequence 1 (genes listed for only part of it)
Step 1: GTP => Formamidopyrimidine nucleoside triphosphate. GTP + H2O <=> Formamidopyrimidine nucleoside triphosphate (R00428, EC 3.5.4.16). Catalysed by GTP cyclohydrolase IB: folE2 (N1030_09040).
Step 2: Formamidopyrimidine nucleoside triphosphate => 2,5-Diaminopyrimidine nucleoside triphosphate. Formamidopyrimidine nucleoside triphosphate + H2O <=> 2,5-Diaminopyrimidine nucleoside triphosphate + Formate (R05046, EC 3.5.4.16). Catalysed by GTP cyclohydrolase IB: folE2.
Step 3: 2,5-Diaminopyrimidine nucleoside triphosphate <=> 2,5-Diamino-6-(5'-triphosphoryl-3',4'-trihydroxy-2'-oxopentyl)-amino-4-oxopyrimidine (R05048, EC 3.5.4.16). Catalysed by GTP cyclohydrolase IB: folE2.
Step 4: 2,5-Diamino-6-(5'-triphosphoryl-3',4'-trihydroxy-2'-oxopentyl)-amino-4-oxopyrimidine => 7,8-Dihydroneopterin 3'-triphosphate. 7,8-Dihydroneopterin 3'-triphosphate + H2O <=> 2,5-Diamino-6-(5'-triphosphoryl-3',4'-trihydroxy-2'-oxopentyl)-amino-4-oxopyrimidine (R04639, EC 3.5.4.16). Catalysed by GTP cyclohydrolase IB: folE2.
Step 5: 7,8-Dihydroneopterin 3'-triphosphate => Dihydroneopterin phosphate. Reaction R04638. No gene is listed for this step.
Step 6: Dihydroneopterin phosphate => 7,8-Dihydroneopterin. Reaction R04621. No gene is listed for this step.
Alternative to steps 5-6: 7,8-Dihydroneopterin 3'-triphosphate => 7,8-Dihydroneopterin. 7,8-Dihydroneopterin 3'-triphosphate + 3 H2O <=> 7,8-Dihydroneopterin + 3 Orthophosphate (R04620, EC 3.1.3.1). Catalysed by alkaline phosphatase: N1030_10480, N1030_06190.
Step 7: 7,8-Dihydroneopterin => 6-(Hydroxymethyl)-7,8-dihydropterin. Reaction R03504. No gene is listed for this step.
Step 8: 6-(Hydroxymethyl)-7,8-dihydropterin => 6-Hydroxymethyl-7,8-dihydropterin diphosphate. ATP + 6-(Hydroxymethyl)-7,8-dihydropterin <=> AMP + 6-Hydroxymethyl-7,8-dihydropterin diphosphate (R03503, EC 2.7.6.3). Catalysed by 2-amino-4-hydroxy-6-hydroxymethyldihydropteridine diphosphokinase: folK (N1030_04745).
Step 9: From the product of step 7: 6-(Hydroxymethyl)-7,8-dihydropterin => Dihydropteroate. 6-(Hydroxymethyl)-7,8-dihydropterin + 4-Aminobenzoate <=> Dihydropteroate + H2O (R03066, EC 2.5.1.15). Catalysed by dihydropteroate synthase: folP (N1030_06750).
Step 10: From the product of step 8: 6-Hydroxymethyl-7,8-dihydropterin diphosphate => Dihydropteroate. 6-Hydroxymethyl-7,8-dihydropterin diphosphate + 4-Aminobenzoate <=> Diphosphate + Dihydropteroate (R03067, EC 2.5.1.15). Catalysed by dihydropteroate synthase: folP.
Step 11: Dihydropteroate => Dihydrofolate. ATP + Dihydropteroate + L-Glutamate <=> ADP + Orthophosphate + Dihydrofolate (R02237, EC 6.3.2.12, 6.3.2.17). Catalysed by dihydrofolate synthase / folylpolyglutamate synthase: N1030_09080.
Step 12: Dihydrofolate <=> Tetrahydrofolate. Reaction R00936 or R00939. No gene is listed for this step.

Reaction sequence 2 (genes listed for only part of it)
Step 1: GTP => Formamidopyrimidine nucleoside triphosphate. Reaction R00428 (folE2), as in step 1 of reaction sequence 1.
Step 2: Formamidopyrimidine nucleoside triphosphate => 2,5-Diaminopyrimidine nucleoside triphosphate. Reaction R05046 (folE2), as in step 2 of reaction sequence 1.
Step 3: 2,5-Diaminopyrimidine nucleoside triphosphate => 2,5-Diamino-6-(5'-triphosphoryl-3',4'-trihydroxy-2'-oxopentyl)-amino-4-oxopyrimidine. Reaction R05048 (folE2), as in step 3 of reaction sequence 1.
Step 4: 2,5-Diamino-6-(5'-triphosphoryl-3',4'-trihydroxy-2'-oxopentyl)-amino-4-oxopyrimidine => 7,8-Dihydroneopterin 3'-triphosphate. Reaction R04639 (folE2), as in step 4 of reaction sequence 1.
Step 5: 7,8-Dihydroneopterin 3'-triphosphate => 6-Carboxy-5,6,7,8-tetrahydropterin. 7,8-Dihydroneopterin 3'-triphosphate + H2O <=> 6-Carboxy-5,6,7,8-tetrahydropterin + Acetaldehyde + Triphosphate (R09959, EC 4.1.2.50). Catalysed by 6-pyruvoyltetrahydropterin/6-carboxytetrahydropterin synthase: queD (N1030_02360).
Step 6: 6-Carboxy-5,6,7,8-tetrahydropterin => 7-Carboxy-7-carbaguanine. Reaction R10002. No gene is listed for this step.
Step 7: 7-Carboxy-7-carbaguanine => 7-Cyano-7-carbaguanine. 2 ATP + Ammonia + 7-Carboxy-7-carbaguanine <=> 2 AMP + 2 Diphosphate + 7-Cyano-7-carbaguanine (R09978, EC 6.3.4.20). Catalysed by 7-cyano-7-deazaguanine synthase: queC (N1030_15510).
Step 8: 7-Cyano-7-carbaguanine => 7-Aminomethyl-7-carbaguanine. 7-Aminomethyl-7-carbaguanine + 2 NADP+ <=> 7-Cyano-7-carbaguanine + 2 NADPH + 2 H+ (R07605, EC 1.7.1.13). Catalysed by 7-cyano-7-deazaguanine reductase: queF (N1030_15515).

Further reactions
GTP => 2,5-Diamino-6-(5-phospho-D-ribosylamino)pyrimidin-4(3H)-one. GTP + 4 H2O <=> Formate + 2,5-Diamino-6-(5-phospho-D-ribosylamino)pyrimidin-4(3H)-one + 2 Orthophosphate (R00425, EC 3.5.4.25). Catalysed by 3,4-dihydroxy 2-butanone 4-phosphate synthase / GTP cyclohydrolase II: N1030_01935.
7,8-Dihydroneopterin 3'-triphosphate => 6-Pyruvoyltetrahydropterin. 7,8-Dihydroneopterin 3'-triphosphate <=> 6-Pyruvoyltetrahydropterin + Triphosphate (R04286, EC 4.2.3.12). Catalysed by 6-pyruvoyltetrahydropterin/6-carboxytetrahydropterin synthase: queD.
GTP => (8S)-3',8-Cyclo-7,8-dihydroguanosine 5'-triphosphate. GTP + S-Adenosyl-L-methionine + Reduced acceptor <=> (8S)-3',8-Cyclo-7,8-dihydroguanosine 5'-triphosphate + 5'-Deoxyadenosine + L-Methionine + Acceptor (R09394, EC 4.1.99.22). Catalysed by GTP 3',8-cyclase: moaA (N1030_16835).
(8S)-3',8-Cyclo-7,8-dihydroguanosine 5'-triphosphate => Precursor Z. (8S)-3',8-Cyclo-7,8-dihydroguanosine 5'-triphosphate + H2O <=> Precursor Z + Diphosphate (R11372, EC 4.6.1.17). Catalysed by cyclic pyranopterin monophosphate synthase: moaC (N1030_12670).
Adenylated molybdopterin => Molybdoenzyme molybdenum cofactor. Adenylated molybdopterin + Molybdate <=> Molybdoenzyme molybdenum cofactor + AMP + H2O (R09735, EC 2.10.1.1). Catalysed by molybdopterin molybdotransferase: N1030_09925, N1030_10970.
Tetrahydrofolate <=> THF-L-glutamate. ATP + Tetrahydrofolate + L-Glutamate <=> ADP + Orthophosphate + THF-L-glutamate (R00942, EC 6.3.2.17). Catalysed by dihydrofolate synthase / folylpolyglutamate synthase: N1030_09080.
Molybdoenzyme molybdenum cofactor => Guanylyl molybdenum cofactor. Molybdoenzyme molybdenum cofactor + GTP <=> Guanylyl molybdenum cofactor + Diphosphate (R11581, EC 2.7.7.77). Catalysed by molybdenum cofactor guanylyltransferase: N1030_16840.
Chorismate => 4-Amino-4-deoxychorismate. Chorismate + L-Glutamine <=> 4-Amino-4-deoxychorismate + L-Glutamate (R01716, EC 2.6.1.85). Catalysed by para-aminobenzoate synthetase component II: N1030_12570; para-aminobenzoate synthetase component I: N1030_12575.
4-Amino-4-deoxychorismate => 4-Aminobenzoate. 4-Amino-4-deoxychorismate <=> 4-Aminobenzoate + Pyruvate (R05553, EC 4.1.3.38). Catalysed by 4-amino-4-deoxychorismate lyase: N1030_12580.
THF-polyglutamate <=> THF-polyglutamate. ATP + THF-polyglutamate(n) + L-Glutamate <=> ADP + Orthophosphate + THF-polyglutamate(n+1) (R04241, EC 6.3.2.17). Catalysed by dihydrofolate synthase / folylpolyglutamate synthase: N1030_09080.

Compounds on the reference map, across all species
GTP; Tetrahydrofolate; 5-Phospho-alpha-D-ribose 1-diphosphate; 4-Hydroxybenzoate; Chorismate; Glycolaldehyde; Dihydrobiopterin; Tetrahydrobiopterin; Dihydrofolate; Folate; 4-Aminobenzoate; Sepiapterin; Dihydropteroate; 5,6,7,8-Tetrahydromethanopterin; 6-(Hydroxymethyl)-7,8-dihydropterin; 2,5-Diamino-6-(5-phospho-D-ribosylamino)pyrimidin-4(3H)-one; Pyrimidodiazepine; 7,8-Dihydrobiopterin; THF-polyglutamate; 6-Pyruvoyltetrahydropterin; 6-Lactoyl-5,6,7,8-tetrahydropterin; 6-Hydroxymethyl-7,8-dihydropterin diphosphate; 7,8-Dihydroneopterin; 7,8-Dihydroneopterin 3'-triphosphate; Formamidopyrimidine nucleoside triphosphate; 2,5-Diaminopyrimidine nucleoside triphosphate; Molybdopterin; Dihydroneopterin phosphate; Neopterin; 7,8-Dihydromethanopterin; 2,5-Diamino-6-(5'-triphosphoryl-3',4'-trihydroxy-2'-oxopentyl)-amino-4-oxopyrimidine; Biopterin; THF-L-glutamate; 4-Amino-4-deoxychorismate; 4a-Hydroxytetrahydrobiopterin; 7-Cyano-7-carbaguanine; 7-Aminomethyl-7-carbaguanine; Molybdoenzyme molybdenum cofactor; Precursor Z; Tetrahydrosarcinapterin; Adenylated molybdopterin; Guanylyl molybdenum cofactor; 6-Carboxy-5,6,7,8-tetrahydropterin; 7-Carboxy-7-carbaguanine; L-threo-Tetrahydrobiopterin; 4-(beta-D-Ribofuranosyl)aniline 5'-phosphate; N-[(7,8-Dihydropterin-6-yl)methyl]-4-(beta-D-ribofuranosyl)aniline 5'-phosphate; 7,8-Dihydroneopterin 2'-phosphate; 7,8-Dihydroneopterin 2',3'-cyclic phosphate; 5,6,7,8-Tetrahydromonapterin; 7,8-Dihydromonapterin; 7,8-Dihydroxanthopterin; 7,8-Dihydromonapterin 3'-triphosphate; 4-(beta-D-Ribofuranosyl)phenol 5'-phosphate; (8S)-3',8-Cyclo-7,8-dihydroguanosine 5'-triphosphate; Cytidylyl molybdenum cofactor; Thio-molybdenum cofactor; 6-(1'-Hydroxy-2'-oxopropyl)-tetrahydropterin

This pathway is Folate biosynthesis - Desulfovibrio mangrovi.
KEGG pathway psyf00790
Class: Metabolism > Metabolism of cofactors and vitamins

Related pathways
Purine metabolism; Phenylalanine, tyrosine and tryptophan biosynthesis; One carbon pool by folate; Methane metabolism
